One subsystem of EMBL GEMs Lyngbya aestuarii BL J, a genome-scale metabolic model of Lyngbya aestuarii BL J: 27 reactions and 15 genes.
The model file names no subsystems; reactions are grouped by the subsystem or pathway that their identifiers have in BiGG, VMH, KEGG or MetaCyc, so a group may be only a fragment of its pathway.

- D-Alanyl-D-alanine + H2O -> 2 D-Alanine in the cytosol. D-alanine-D-alanine dipeptidase (EC 3.4.13.22), encoded by WP_023065560.1.
- H2O + Two disacharide linked murein units, pentapeptide crosslinked tetrapeptide (A2pm->D-ala) (middle of chain) -> Two linked disacharide pentapeptide and tetrapeptide murein units (uncrosslinked, middle of chain) in the periplasm. Murein D,D-endopeptidase (murein5px4p) (periplasm), encoded by WP_040484730.1.
- H2O + Three disacharide linked murein units (tetrapeptide crosslinked tetrapeptide (A2pm->D-ala) & tetrapeptide corsslinked tetrapeptide (A2pm->D-ala)) (middle of chain) -> Three disacharide linked murein units (tetrapeptide crosslinked tetrapeptide (A2pm->D-ala), one uncrosslinked tetrapaptide) (middle of chain) in the periplasm. Murein D,D-endopeptidase (murein4px4px4p) (periplasm), encoded by WP_040484730.1.
- Three disacharide linked murein units (tetrapeptide crosslinked tetrapeptide (A2pm->D-ala), one uncrosslinked tetrapaptide) (middle of chain) -> N-Acetyl-D-glucosamine(anhydrous)N-Acetylmuramyl-tetrapeptide + Two disacharide linked murein units, tetrapeptide corsslinked tetrapeptide (A2pm->D-ala) (middle of chain) in the periplasm. Murein lytic transglycosylase (murein4px4p4p) (periplasm), encoded by WP_023064580.1.
- N-Acetyl-D-glucosamine(anhydrous)N-Acetylmuramyl-tetrapeptide [periplasm] + H+ [periplasm] -> N-Acetyl-D-glucosamine(anhydrous)N-Acetylmuramyl-tetrapeptide [cytosol] + H+ [cytosol]. GlcNAc-anhMurNAc tetrapeptide transport in via proton symport (periplasm), no gene assigned.
- N-Acetyl-D-glucosamine(anhydrous)N-Acetylmuramyl-tetrapeptide + H2O -> L-alanine-D-glutamate-meso-2,6-diaminoheptanedioate-D-alanine + N-Acetyl-D-glucosamine(anhydrous)N-Acetylmuramic acid in the cytosol. N-Acetyl-D-glucosamine(anhydrous)N-Acetylmuramyl-tetrapeptide amidase, encoded by WP_023065648.1.
- L-alanine-D-glutamate-meso-2,6-diaminoheptanedioate-D-alanine + H2O -> L-alanine-D-glutamate-meso-2,6-diaminoheptanedioate + D-Alanine in the cytosol. Tetrapeptide L,D-carboxypeptidase, encoded by WP_023068627.1.
- L-alanine-D-glutamate-meso-2,6-diaminoheptanedioate + ATP + UDP-N-acetylmuramate -> ADP + H+ + Phosphate + UDP-N-acetylmuramoyl-L-alanyl-D-gamma-glutamyl-meso-2,6-diaminopimelate in the cytosol. UDP-N-acetylmuramate:L-alanyl-gamma-D-glutamyl-meso-diaminopimelate ligase, no gene assigned.
- N-Acetyl-D-glucosamine(anhydrous)N-Acetylmuramic acid + H2O -> N-Acetyl-D-glucosamine + 1,6-anhydrous-N-Acetylmuramate in the cytosol. N-Acetyl-D-glucosamine(anhydrous)N-Acetylmuramyl beta -1,4-N-acetylglucosaminidase, encoded by WP_023065267.1 or WP_040483929.1.
- N-Acetyl-D-glucosamine + ATP -> N-Acetyl-D-glucosamine 6-phosphate + ADP + H+ in the cytosol. N-acetylglucosamine kinase (EC 2.7.1.59), no gene assigned.
- 1,6-anhydrous-N-Acetylmuramate + ATP + H2O -> N-acetylmuramate 6-phosphate + ADP + H+ in the cytosol. 1,6-anhydrous-N-Acetylmuramate kinase, encoded by WP_023068473.1.
- N-Acetyl-D-glucosamine(anhydrous)N-Acetylmuramyl-tetrapeptide + H2O -> D-Alanine + N-Acetyl-D-glucosamine(anhydrous)N-Acetylmuramyl-tripeptide in the cytosol. N-Acetyl-D-glucosamine(anhydrous)N-Acetylmuramyl-tetrapeptide L,D-carboxypeptidase, encoded by WP_023068627.1.
- N-Acetyl-D-glucosamine(anhydrous)N-Acetylmuramyl-tripeptide + H2O -> L-alanine-D-glutamate-meso-2,6-diaminoheptanedioate + N-Acetyl-D-glucosamine(anhydrous)N-Acetylmuramic acid in the cytosol. N-Acetyl-D-glucosamine(anhydrous)N-Acetylmuramyl-tripeptide amidase, encoded by WP_023065648.1.
- N-Acetyl-D-glucosamine(anhydrous)N-Acetylmuramyl-tripeptide + H2O -> N-Acetyl-D-glucosamine + 1,6-anhydrous-N-Acetylmuramyl-tripeptide in the cytosol. N-Acetyl-D-glucosamine(anhydrous)N-Acetylmuramyl-tripeptide beta -1,4-N-acetylglucosaminidase, encoded by WP_023065267.1 or WP_040483929.1.
- 1,6-anhydrous-N-Acetylmuramyl-tripeptide + H2O -> L-alanine-D-glutamate-meso-2,6-diaminoheptanedioate + 1,6-anhydrous-N-Acetylmuramate in the cytosol. Anhydrous-N-Acetylmuramyl-tripeptide amidase, encoded by WP_023065648.1.
- N-Acetyl-D-glucosamine(anhydrous)N-Acetylmuramyl-tetrapeptide + H2O -> N-Acetyl-D-glucosamine + 1,6-anhydrous-N-Acetylmuramyl-tetrapeptide in the cytosol. N-Acetyl-D-glucosamine(anhydrous)N-Acetylmuramyl-tetrapeptide beta -1,4-N-acetylglucosaminidase, encoded by WP_023065267.1 or WP_040483929.1.
- 1,6-anhydrous-N-Acetylmuramyl-tetrapeptide + H2O -> L-alanine-D-glutamate-meso-2,6-diaminoheptanedioate-D-alanine + 1,6-anhydrous-N-Acetylmuramate in the cytosol. Anhydrous-N-Acetylmuramyl-tetrapeptide amidase, encoded by WP_023065648.1.
- 1,6-anhydrous-N-Acetylmuramyl-tetrapeptide + H2O -> D-Alanine + 1,6-anhydrous-N-Acetylmuramyl-tripeptide in the cytosol. Anhydrous-N-Acetylmuramyl-tetrapeptide L,D-carboxypeptidase, encoded by WP_023068627.1.
- H2O + Two disacharide linked murein units, tetrapeptide corsslinked tetrapeptide (A2pm->D-ala) (middle of chain) -> Two linked disacharide tetrapeptide murein units (uncrosslinked, middle of chain) in the periplasm. Murein D,D-endopeptidase (murein4px4p) (periplasm), encoded by WP_040484730.1.
- Two linked disacharide tetrapeptide murein units (uncrosslinked, middle of chain) -> 2 N-Acetyl-D-glucosamine(anhydrous)N-Acetylmuramyl-tetrapeptide in the periplasm. Murein lytic transglycosylase (murein4p4p) (periplasm), encoded by WP_023064580.1.
- H2O + Two disacharide linked murein units, tripeptide crosslinked tripeptide (A2pm->A2pm) (middle of chain) -> Two linked disacharide tripeptide murein units (uncrosslinked, middle of chain) in the periplasm. Murein L,D-endopeptidase (murein3px3p) (periplasm), encoded by WP_023064305.1 or WP_023064536.1 or WP_023065852.1 or WP_023067045.1 or WP_052001732.1 or WP_052001787.1.
- Two linked disacharide tripeptide murein units (uncrosslinked, middle of chain) -> 2 N-Acetyl-D-glucosamine(anhydrous)N-Acetylmuramyl-tripeptide in the periplasm. Murein lytic transglycosylase (murein3p3p) (periplasm), encoded by WP_023064580.1.
- N-Acetyl-D-glucosamine(anhydrous)N-Acetylmuramyl-tripeptide + H2O -> L-alanine-D-glutamate-meso-2,6-diaminoheptanedioate + N-Acetyl-D-glucosamine(anhydrous)N-Acetylmuramic acid in the periplasm. N-Acetyl-D-glucosamine(anhydrous)N-Acetylmuramyl-tripeptide amidase (periplasm), encoded by WP_023065648.1 or WP_023065807.1.
- ATP [cytosol] + H2O [cytosol] + L-alanine-D-glutamate-meso-2,6-diaminoheptanedioate [periplasm] -> L-alanine-D-glutamate-meso-2,6-diaminoheptanedioate [cytosol] + ADP [cytosol] + H+ [cytosol] + Phosphate [cytosol]. Tripeptide (LalaDgluMdap) transport via ABC system (periplasm), no gene assigned.
- N-Acetyl-D-glucosamine(anhydrous)N-Acetylmuramyl-tripeptide [periplasm] + H+ [periplasm] -> N-Acetyl-D-glucosamine(anhydrous)N-Acetylmuramyl-tripeptide [cytosol] + H+ [cytosol]. GlcNAc-anhMurNAc tripeptide transport in via proton symport (periplasm), no gene assigned.
- H2O + Two disacharide linked murein units, pentapeptide corsslinked tripeptide (A2pm->A2pm) (middle of chain) -> Two linked disacharide pentapeptide and tripeptide murein units (uncrosslinked, middle of chain) in the periplasm. Murein L,D-endopeptidase (murein5px3p) (periplasm), encoded by WP_023064305.1 or WP_023064536.1 or WP_023065852.1 or WP_023067045.1 or WP_052001732.1 or WP_052001787.1.
- Two linked disacharide tetrapeptide and tripeptide murein units (uncrosslinked, middle of chain) -> N-Acetyl-D-glucosamine(anhydrous)N-Acetylmuramyl-tripeptide + N-Acetyl-D-glucosamine(anhydrous)N-Acetylmuramyl-tetrapeptide in the periplasm. Murein lytic transglycosylase (murein4p3p) (periplasm), encoded by WP_023064580.1.

Genes: WP_023068627.1, WP_023065648.1, WP_023065807.1, WP_023065267.1, WP_040483929.1, WP_023065560.1, WP_023068473.1, WP_040484730.1, WP_023064305.1, WP_023064536.1, WP_023065852.1, WP_023067045.1, WP_052001732.1, WP_052001787.1, WP_023064580.1

Subsystem: Murein Recycling